(R)-pantothenate biosynthesis in Microvirga thermotolerans

Class: Cofactor biosynthesis. Proteins placed by automatic annotation (unreviewed entries).

Sub-pathway: (R)-pantoate from 3-methyl-2-oxobutanoate
Step 2 of 2: 2-dehydropantoate 2-reductase (EC 1.1.1.169). Genes: GDR74_02285 (A0A5P9JRZ0)
  (R)-pantoate + NADP(+) = 2-dehydropantoate + NADPH + H(+) [RHEA:16233]
